293424.8 (emmamglass/bacterialvaginosis_interactions): Starch and sucrose metabolism
Organism: uncultured Gardnerella sp.
9 reactions and 12 genes.
The model file names no subsystems; reactions are grouped by the subsystem or pathway that their identifiers have in BiGG, VMH, KEGG or MetaCyc, so a group may be only a fragment of its pathway.
Identifiers like mhz:Metho_1765 are KEGG genes, often of other species, which seem to stand in for this genome's matching genes.

reaction | equation | compartment | EC | gene rule | PMID
beta-D-Glucose 1-phosphate 1,6-phosphomutase | beta-D-Glucose 1-phosphate <=> beta-D-Glucose 6-phosphate | cytosol | 5.4.2.6 | mhz:Metho_1765 | -
1,4-alpha-D-Glucan:orthophosphate alpha-D-glucosyltransferase | Amylose + Glucose-1-phosphate <=> Starch + Phosphate | cytosol | 2.4.1.1 | gva:HMPREF0424_1299 or gvh:HMPREF9231_0306 or gva:HMPREF0424_1298 or gvg:HMPREF0421_21288 or gvg:HMPREF0421_21227 or gva:HMPREF0424_0610 | -
Isomaltose 6-alpha-D-glucanohydrolase | Brachiose + H2O <=> beta-D-Glucose + ALPHA-D-GLUCOSE | cytosol | 3.2.1.10 | gva:HMPREF0424_1332 | -
Cellobiose Glucohydrolase | CELB + H2O <=> 2 beta-D-Glucose | cytosol | 3.2.1.21 | now:GBF35_11770 | -
maltose glucohydrolase | Maltose + H2O <=> 2 ALPHA-D-GLUCOSE | cytosol | 3.2.1.20 | gwc:GWCH70_0704 | -
R06088 | H2O + Sucrose <=> ALPHA-D-GLUCOSE + FRUCTOSE | cytosol | 3.2.1.20, 3.2.1.26, 3.2.1.48 | gwc:GWCH70_0704 | -
Hexokinase | FRUCTOSE + ATP <=> ADP + H+ + 6-O-phosphonato-beta-D-fructofuranose | cytosol | 2.7.1.1, 2.7.1.4 | gvh:HMPREF9231_0350 | -
D-Glucoside glucohydrolase | D-Glucoside + H2O <=> ROH + D-Glucose | cytosol | 3.2.1.21 | now:GBF35_11770 | -
Maltose alpha-D-glucosylmutase | Maltose <=> TRHL | cytosol | 5.4.99.16 | gvg:HMPREF0421_20243 | -